Organism: Actinomadura soli. Proteins placed by automatic annotation (unreviewed entries).

Sub-pathway: 4-amino-2-methyl-5-diphosphomethylpyrimidine from 5-amino-1-(5-phospho-D-ribosyl)imidazole
Step 2 of 3: hydroxymethylpyrimidine kinase (EC 2.7.1.49); phosphooxymethylpyrimidine kinase (EC 2.7.4.7). Genes: thiD (ETD83_20540, A0A5C4J9H1)
  4-amino-5-hydroxymethyl-2-methylpyrimidine + ATP = 4-amino-2-methyl-5-(phosphooxymethyl)pyrimidine + ADP + H(+) [RHEA:23096]
  4-amino-2-methyl-5-(phosphooxymethyl)pyrimidine + ATP = 4-amino-2-methyl-5-(diphosphooxymethyl)pyrimidine + ADP [RHEA:19893]

Sub-pathway: thiamine phosphate from 4-amino-2-methyl-5-diphosphomethylpyrimidine and 4-methyl-5-(2-phosphoethyl)-thiazole
Step 1 of 1: thiamine phosphate synthase (EC 2.5.1.3). Genes: thiE (ETD83_23740, A0A5C4JA32)
  2-(2-carboxy-4-methylthiazol-5-yl)ethyl phosphate + 4-amino-2-methyl-5-(diphosphooxymethyl)pyrimidine + 2 H(+) = thiamine phosphate + CO2 + diphosphate [RHEA:47848]
  2-[(2R,5Z)-2-carboxy-4-methylthiazol-5(2H)-ylidene]ethyl phosphate + 4-amino-2-methyl-5-(diphosphooxymethyl)pyrimidine + 2 H(+) = thiamine phosphate + CO2 + diphosphate [RHEA:47844]
  4-methyl-5-(2-phosphooxyethyl)-thiazole + 4-amino-2-methyl-5-(diphosphooxymethyl)pyrimidine + H(+) = thiamine phosphate + diphosphate [RHEA:22328]

Sub-pathway: thiamine diphosphate from thiamine phosphate
Step 1 of 1: thiamine-phosphate kinase (EC 2.7.4.16). Genes: thiL (ETD83_20550, A0A5C4JBP4)
  thiamine phosphate + ATP = thiamine diphosphate + ADP [RHEA:15913]

Not placed at a step:
Member: glycine oxidase (EC 1.4.3.19). Genes: thiO (ETD83_23725, A0A5C4J7D4)
  glycine + O2 + H2O = glyoxylate + H2O2 + NH4(+) [RHEA:11532]
Member: tRNA uracil 4-sulfurtransferase (EC 2.8.1.4). Genes: thiI (ETD83_40235, A0A5C4IYU0)
  [ThiI sulfur-carrier protein]-S-sulfanyl-L-cysteine + a uridine in tRNA + 2 reduced [2Fe-2S]-[ferredoxin] + ATP + H(+) = [ThiI sulfur-carrier protein]-L-cysteine + a 4-thiouridine in tRNA + 2 oxidized [2Fe-2S]-[ferredoxin] + AMP + diphosphate [RHEA:24176]
  [ThiS sulfur-carrier protein]-C-terminal Gly-Gly-AMP + S-sulfanyl-L-cysteinyl-[cysteine desulfurase] + AH2 = [ThiS sulfur-carrier protein]-C-terminal-Gly-aminoethanethioate + L-cysteinyl-[cysteine desulfurase] + A + AMP + 2 H(+) [RHEA:43340]
Member: phosphomethylpyrimidine synthase (EC 4.1.99.17). Genes: thiC (ETD83_11850, A0A5C4JE47)
  5-amino-1-(5-phospho-beta-D-ribosyl)imidazole + S-adenosyl-L-methionine = 4-amino-2-methyl-5-(phosphooxymethyl)pyrimidine + CO + 5'-deoxyadenosine + formate + L-methionine + 3 H(+) [RHEA:24840]
Member: thiazole synthase (EC 2.8.1.10). Genes: thiG (ETD83_23715, A0A5C4J7K6)
  [ThiS sulfur-carrier protein]-C-terminal-Gly-aminoethanethioate + 2-iminoacetate + 1-deoxy-D-xylulose 5-phosphate = [ThiS sulfur-carrier protein]-C-terminal Gly-Gly + 2-[(2R,5Z)-2-carboxy-4-methylthiazol-5(2H)-ylidene]ethyl phosphate + 2 H2O + H(+) [RHEA:26297]

Pathway: thiamine diphosphate biosynthesis (cofactor biosynthesis) in Actinomadura soli.
